# PIGQ
Organism: Homo sapiens
Evidence: text mining, prediction, high-throughput screens or automatic expansion of pathway diagrams; not curated as such by hand
Identifier: Q9BRB3
Protein name: Phosphatidylinositol N-acetylglucosaminyltransferase subunit Q

Text-mined or predicted regulation:
- Transcription factors without a cited paper, each regulates transcription of PIGQ: BRF2, CTCFL, E2F6, HMGN3, KDM5B, KLF13, MYNN, THAP1, ZBTB11, ZBTB7A, ZFX [ReMap, DoRothEA confidence D]; CTCF, E2F1, EGR1, ETS1, HNF4A, STAT1, ZNF263 [PAZAR, DoRothEA confidence D]; PAX6 [JASPAR, ReMap, DoRothEA confidence C]; TFAP2C [JASPAR, PAZAR, DoRothEA confidence C]